Organism: Dyadobacter jejuensis. Proteins placed by automatic annotation (unreviewed entries).

Sub-pathway: 2-amino-4-hydroxy-6-hydroxymethyl-7,8-dihydropteridine diphosphate from 7,8-dihydroneopterin triphosphate
Step 3 of 4: dihydroneopterin aldolase (EC 4.1.2.25). Genes: CLV98_11753 (A0A316A9S4)
  7,8-dihydroneopterin = 6-hydroxymethyl-7,8-dihydropterin + glycolaldehyde [RHEA:10540]

Sub-pathway: 5,6,7,8-tetrahydrofolate from 7,8-dihydrofolate
Step 1 of 1: dihydrofolate reductase (EC 1.5.1.3). Genes: CLV98_11851 (A0A316AA59), CLV98_101366 (A0A316AR33)
  (6S)-5,6,7,8-tetrahydrofolate + NADP(+) = 7,8-dihydrofolate + NADPH + H(+) [RHEA:15009]

Not placed at a step:
Other members. Genes: CLV98_109107 (A0A316AI95)

Pathway: tetrahydrofolate biosynthesis (cofactor biosynthesis) in Dyadobacter jejuensis.
